Organism: Lentilactobacillus hilgardii DSM 20176 = ATCC 8290. Proteins placed by automatic annotation (unreviewed entries).

Sub-pathway: FAD from FMN
Step 1 of 1: FAD synthase (EC 2.7.7.2); riboflavin kinase (EC 2.7.1.26). Genes: ribC1 (HMPREF0519_0948, C0XI87), ribF (HMPREF0519_2112, C0XLK1)
  FMN + ATP + H(+) = FAD + diphosphate [RHEA:17237]
  riboflavin + ATP = FMN + ADP + H(+) [RHEA:14357]

Pathway: FAD biosynthesis (cofactor biosynthesis) in Lentilactobacillus hilgardii DSM 20176 = ATCC 8290.
